Selenocysteinyl-tRNA(Sec) biosynthesis in Jatrophihabitans endophyticus

Class: Aminoacyl-tRNA biosynthesis. Proteins placed by automatic annotation (unreviewed entries).

Sub-pathway: L-seryl-tRNA(Sec) from L-serine and tRNA(Sec)
Step 1 of 1: serine--tRNA ligase (EC 6.1.1.11). Genes: serS (SAMN05443575_1692, A0A1M5HZ32)
  tRNA(Ser) + L-serine + ATP = L-seryl-tRNA(Ser) + AMP + diphosphate + H(+) [RHEA:12292]
  tRNA(Sec) + L-serine + ATP = L-seryl-tRNA(Sec) + AMP + diphosphate + H(+) [RHEA:42580]

Sub-pathway: selenocysteinyl-tRNA(Sec) from L-seryl-tRNA(Sec) (bacterial route)
Step 1 of 1: L-seryl-tRNA(Sec) selenium transferase (EC 2.9.1.1). Genes: selA (SAMN05443575_0794, A0A1M5E5K6)
  L-seryl-tRNA(Sec) + selenophosphate + H(+) = L-selenocysteinyl-tRNA(Sec) + phosphate [RHEA:22728]
